Glycerophospholipid metabolism in Paenalcaligenes suwonensis
Subsystem of 1202713.3 (emmamglass/ProbioticsAndWomensHealth), a genome-scale metabolic model of Paenalcaligenes suwonensis. It holds 20 reactions and 18 genes.
The model file names no subsystems; reactions are grouped by the subsystem or pathway that their identifiers have in BiGG, VMH, KEGG or MetaCyc, so a group may be only a fragment of its pathway.
Identifiers like dex:HWD60_04795 are KEGG genes, often of other species, which seem to stand in for this genome's matching genes.

1. Phosphatidylcholine phosphatidohydrolase, EC 3.1.4.4
   Lecithin + H2O ⇌ Choline + H+ + 1,2-diacyl-sn-glycerol 3-phosphate  (cytosol)
   Genes: dex:HWD60_04795

2. Phosphatidylethanolamine phosphatidohydrolase, EC 3.1.4.4
   Phosphatidylethanolamine + H2O ⇌ 1,2-diacyl-sn-glycerol 3-phosphate + H+ + Aminoethanol  (cytosol)
   Genes: dex:HWD60_04795

3. Ethanolamine Ammonia-Lyase (Acetaldehyde-Forming), EC 4.3.1.7
   Aminoethanol → NH3 + Acetaldehyde  (cytosol)
   Genes: ibu:IB211_02642c

4. CTP:phosphatidate cytidyltransferase, EC 2.7.7.41
   CTP + 1,2-diacyl-sn-glycerol 3-phosphate ⇌ PPi + CDP-diacylglycerol  (cytosol)
   Genes: put:PT7_1031

5. Cdp-Diacylglycerol:Phosphatidylglycerol 3-Phosphatidyltransferase, EC 2.7.8.-
   CDP-diacylglycerol + Phosphatidylglycerol ⇌ Cardiolipin + CMP + H+  (cytosol)
   Genes: afq:AFA_11810

6. cardiolipin synthase, EC 2.7.8.-
   2 Phosphatidylglycerol ⇌ Glycerol + Cardiolipin  (cytosol)
   Genes: xph:XppCFBP6546_13635 or afa:UZ73_06015 or nia:A8C56_18185 or caba:SBC2_45820

7. Phsophatidyl-L-serine carboxy-lyase, EC 4.1.1.65
   H+ + ps_BS ⇌ CO2 + Phosphatidylethanolamine  (cytosol)
   Genes: boj:CBF45_14790 or lst:LSS_02669 or rac:RA876_18700

8. Phosphatidylethanolamine Ethanolaminephosphohydrolase, EC 3.1.4.3
   H2O + Phosphatidylethanolamine ⇌ Phosphoethanolamine + H+ + 1,2-Diacyl-sn-glycerol  (cytosol)
   Genes: jab:VN23_13595 or aaqu:D3M96_15100

9. Phosphatidylglycerol cholinephosphohydrolase, EC 3.1.4.3
   Phosphatidylglycerol + H2O ⇌ H+ + Glycerol-3-phosphate + 1,2-Diacyl-sn-glycerol  (cytosol)
   Genes: jab:VN23_13595 or aaqu:D3M96_15100

10. CTP:sn-glycerol-3-phosphate cytidylyltransferase, EC 2.7.7.39
   Glycerol-3-phosphate + CTP ⇌ CDPglycerol + PPi  (cytosol)
   Genes: psuw:WQ53_08565

11. 1.1.1.8-RXN, EC 1.1.1.94
   NAD + Glycerol-3-phosphate ⇌ NADH + H+ + Glycerone-phosphate  (cytosol)
   Genes: phn:PAEH1_07075

12. Glycerol-3-Phosphate Dehydrogenase (Nad(P)+)-(Nadp), EC 1.1.1.94
   NADP + Glycerol-3-phosphate ⇌ NADPH + H+ + Glycerone-phosphate  (cytosol)
   Genes: phn:PAEH1_07075

13. RXN-6841, EC 1.1.5.3, 1.1.99.5
   FAD + Glycerol-3-phosphate ⇌ Glycerone-phosphate + FADH2  (cytosol)
   Genes: ccl:Clocl_3405

14. CDPethanolamine:1,2-diacylglycerol ethanolaminephosphotransferase, EC 2.7.8.1
   CDPethanolamine + 1,2-Diacyl-sn-glycerol ⇌ CMP + H+ + Phosphatidylethanolamine  (cytosol)

15. Phosphatidylethanolamine 2-acylhydrolase, EC 3.1.1.4
   H2O + Phosphatidylethanolamine ⇌ L-2-Lysophosphatidylethanolamine + Carboxylic acid + H+  (cytosol)
   Genes: dsu:Dsui_1846

16. Phosphatidylserine 1-acylhydrolase, EC 3.1.1.32
   H2O + ps_BS ⇌ 2-Acyl-sn-glycero-3-phosphoserine + Carboxylic acid + H+  (cytosol)
   Genes: dsu:Dsui_1846

17. Phosphatidylethanolamine 1-acylhydrolase, EC 3.1.1.32
   H2O + Phosphatidylethanolamine ⇌ L-1-Lysophosphatidylethanolamine + Carboxylic acid + H+  (cytosol)
   Genes: dsu:Dsui_1846

18. Phosphatidylglycerophosphate phosphohydrolase, EC 3.1.3.27
   Phosphatidylglycerophosphate + H2O ⇌ Phosphate + Phosphatidylglycerol  (cytosol)
   Genes: cdn:BN940_17121

19. Phosphatidylcholine 2-acylhydrolase, EC 3.1.1.4
   H2O + Lecithin ⇌ 2-Lysolecithin + H+ + Fatty acid  (cytosol)
   Genes: dsu:Dsui_1846

20. Phosphatidylcholine 1-acylhydrolase, EC 3.1.1.32
   H2O + Lecithin ⇌ 3-Lysolecithin + H+ + Fatty acid  (cytosol)
   Genes: dsu:Dsui_1846